Pathway: Lysine biosynthesis - Pendulispora brunnea
KEGG pathway pbru00300
Organism: Pendulispora brunnea (Prokaryotes > Bacteria > Myxococcota > Pendulispora)
Projected from a reference pathway through KEGG orthologs, so not all of it need apply to this organism.
Only part of this genome's gene assignments is listed here.
Class: Metabolism > Amino acid metabolism

## Lysine biosynthesis, succinyl-DAP pathway, aspartate => lysine (module M00016, complete in this genome)
1. L-Aspartate => 4-Phospho-L-aspartate. Reaction R00480.
2. 4-Phospho-L-aspartate => L-Aspartate 4-semialdehyde. Reaction R02291.
3. L-Aspartate 4-semialdehyde => (2S,4S)-4-Hydroxy-2,3,4,5-tetrahydrodipicolinate. Reaction R10147.
4. (2S,4S)-4-Hydroxy-2,3,4,5-tetrahydrodipicolinate => 2,3,4,5-Tetrahydrodipicolinate. 2,3,4,5-Tetrahydrodipicolinate + NAD+ + H2O <=> (2S,4S)-4-Hydroxy-2,3,4,5-tetrahydrodipicolinate + NADH + H+ (R04198, EC 1.17.1.8). Catalysed by 4-hydroxy-tetrahydrodipicolinate reductase: dapB (LZC95_04135), dapB (LZC95_52590). Alternatively: 2,3,4,5-Tetrahydrodipicolinate + NADP+ + H2O <=> (2S,4S)-4-Hydroxy-2,3,4,5-tetrahydrodipicolinate + NADPH + H+ (R04199, EC 1.17.1.8). Catalysed by 4-hydroxy-tetrahydrodipicolinate reductase: dapB.
5. 2,3,4,5-Tetrahydrodipicolinate => N-Succinyl-2-L-amino-6-oxoheptanedioate. Reaction R04365.
6. N-Succinyl-2-L-amino-6-oxoheptanedioate <=> N-Succinyl-LL-2,6-diaminoheptanedioate. Reaction R04475.
7. N-Succinyl-LL-2,6-diaminoheptanedioate => LL-2,6-Diaminoheptanedioate. N-Succinyl-LL-2,6-diaminoheptanedioate + H2O <=> Succinate + LL-2,6-Diaminoheptanedioate (R02734, EC 3.5.1.18). Catalysed by succinyl-diaminopimelate desuccinylase: dapE (LZC95_12335).
8. LL-2,6-Diaminoheptanedioate <=> meso-2,6-Diaminoheptanedioate (R02735, EC 5.1.1.7). Catalysed by diaminopimelate epimerase: dapF (LZC95_47010).
9. meso-2,6-Diaminoheptanedioate => L-Lysine. meso-2,6-Diaminoheptanedioate <=> L-Lysine + CO2 (R00451, EC 4.1.1.20). Catalysed by diaminopimelate decarboxylase: LZC95_50895.

## Further reactions
* LysW-gamma-L-alpha-aminoadipyl 6-phosphate => LysW-gamma-L-alpha-aminoadipate 6-semialdehyde. LysW-gamma-L-alpha-aminoadipyl 6-phosphate + NADPH + H+ <=> LysW-gamma-L-alpha-aminoadipate 6-semialdehyde + NADP+ + Orthophosphate (R09777, EC 1.2.1.103). Catalysed by [amino group carrier protein]-6-phospho-L-2-aminoadipate/5-phospho-L-glutamate reductase: argC (LZC95_15710).

## Modules complete in this genome
* Lysine biosynthesis, succinyl-DAP pathway, aspartate => lysine (M00016)
